Organism: Sorghum bicolor
Source: MapMan bin assignment (PLAZA 5.0)

Genes assigned to this bin (1):
- LOC8063093 (DNA repair helicase XPB1)

MapMan bin: RNA biosynthesis > RNA polymerase II-dependent transcription > transcription initiation > TFIIh basal transcription factor complex > core module > component SSL2/XPB
Identifier: 15.3.3.5.1.3
Parent bin: RNA biosynthesis > RNA polymerase II-dependent transcription > transcription initiation > TFIIh basal transcription factor complex > core module
